(R)-pantothenate biosynthesis in Malassezia vespertilionis

Class: Cofactor biosynthesis. Proteins placed by automatic annotation (unreviewed entries).

Sub-pathway: (R)-pantoate from 3-methyl-2-oxobutanoate
Step 1 of 2: 3-methyl-2-oxobutanoate hydroxymethyltransferase (EC 2.1.2.11). Genes: MVES_000158 (A0A2N1JHF2)
  (6R)-5,10-methylene-5,6,7,8-tetrahydrofolate + 3-methyl-2-oxobutanoate + H2O = 2-dehydropantoate + (6S)-5,6,7,8-tetrahydrofolate [RHEA:11824]

Sub-pathway: (R)-pantothenate from (R)-pantoate and beta-alanine
Step 1 of 1: pantoate--beta-alanine ligase (AMP-forming) (EC 6.3.2.1). Genes: PAN6 (MVES_003013, A0A2N1J905)
  (R)-pantoate + beta-alanine + ATP = (R)-pantothenate + AMP + diphosphate + H(+) [RHEA:10912]
